DTTP biosynthesis in Geodermatophilus dictyosporus

Class: Pyrimidine metabolism. Proteins placed by automatic annotation (unreviewed entries).

Member: thymidylate synthase (EC 2.1.1.45). Genes: thyA (SAMN05660464_0204, A0A1I5UBN9)
  dUMP + (6R)-5,10-methylene-5,6,7,8-tetrahydrofolate = 7,8-dihydrofolate + dTMP [RHEA:12104]
